Arginine and proline metabolism - Microbulbifer bruguierae
KEGG pathway mbrg00330
Organism: Microbulbifer bruguierae (Prokaryotes > Bacteria > other Gammaproteobacteria > Microbulbifer)
Genes are placed on KEGG's reference pathway by orthology. The organism may not use every step.
Class: Metabolism > Amino acid metabolism

Proline biosynthesis, glutamate => proline (module M00015, complete in this genome)
Step 1: L-Glutamate => L-Glutamyl 5-phosphate. ATP + L-Glutamate <=> ADP + L-Glutamyl 5-phosphate (R00239, EC 2.7.2.11). Catalysed by glutamate 5-kinase: proB (PVT68_07910).
Step 2: L-Glutamyl 5-phosphate => L-Glutamate 5-semialdehyde. L-Glutamate 5-semialdehyde + Orthophosphate + NADP+ <=> L-Glutamyl 5-phosphate + NADPH + H+ (R03313, EC 1.2.1.41). Catalysed by glutamate-5-semialdehyde dehydrogenase: PVT68_17125.
Step 3: L-Glutamate 5-semialdehyde <=> (S)-1-Pyrroline-5-carboxylate. L-Glutamate 5-semialdehyde <=> (S)-1-Pyrroline-5-carboxylate + H2O (R03314). Non-enzymatic.
Step 4: (S)-1-Pyrroline-5-carboxylate <=> L-Proline. L-Proline + NADP+ <=> (S)-1-Pyrroline-5-carboxylate + NADPH + H+ (R01251, EC 1.5.1.2). Catalysed by pyrroline-5-carboxylate reductase: proC (PVT68_10130).

Proline degradation, proline => glutamate (module M00970, complete in this genome)
Step 1: L-Proline => (S)-1-Pyrroline-5-carboxylate. L-Proline + Quinone <=> (S)-1-Pyrroline-5-carboxylate + Hydroquinone (R01253, EC 1.5.5.2). Catalysed by RHH-type transcriptional regulator, proline utilization regulon repressor / proline dehydrogenase / delta 1-pyrroline-5-carboxylate dehydrogenase: putA (PVT68_00975).
Step 2: (S)-1-Pyrroline-5-carboxylate <=> L-Glutamate 5-semialdehyde. L-Glutamate 5-semialdehyde <=> (S)-1-Pyrroline-5-carboxylate + H2O (R03314). Non-enzymatic.
Step 3: L-Glutamate 5-semialdehyde => L-Glutamate. L-Glutamate 5-semialdehyde + NADP+ + H2O <=> L-Glutamate + NADPH + H+ (R13148, EC 1.2.1.88). Catalysed by RHH-type transcriptional regulator, proline utilization regulon repressor / proline dehydrogenase / delta 1-pyrroline-5-carboxylate dehydrogenase: putA.

Further reactions
* L-Arginine => Agmatine. L-Arginine <=> Agmatine + CO2 (R00566, EC 4.1.1.19). Catalysed by arginine decarboxylase: PVT68_16265; arginine decarboxylase: speA (PVT68_12995), PVT68_04625.
* N4-Acetylaminobutanal => 4-Acetamidobutanoate. N4-Acetylaminobutanal + NAD+ + H2O <=> 4-Acetamidobutanoate + NADH + H+ (R05050, EC 1.2.1.3). Catalysed by aldehyde dehydrogenase (NAD+): PVT68_05735, PVT68_11140.
* gamma-L-Glutamylputrescine => gamma-Glutamyl-gamma-aminobutyraldehyde. gamma-L-Glutamylputrescine + H2O + Oxygen <=> gamma-Glutamyl-gamma-aminobutyraldehyde + Ammonia + Hydrogen peroxide (R07415, EC 1.4.3.-). Catalysed by gamma-glutamylputrescine oxidase: PVT68_01745.
* (S)-1-Pyrroline-5-carboxylate <=> L-Proline. L-Proline + NAD+ <=> (S)-1-Pyrroline-5-carboxylate + NADH + H+ (R01248, EC 1.5.1.2). Catalysed by pyrroline-5-carboxylate reductase: proC.
* L-Arginine => 5-Guanidino-2-oxopentanoate. L-Arginine + Pyruvate <=> 5-Guanidino-2-oxopentanoate + L-Alanine (R08197, EC 2.6.1.84). Catalysed by arginine:pyruvate transaminase: PVT68_07230.
* 4-Guanidinobutanal => 4-Guanidinobutanoate. 4-Guanidinobutanal + NAD+ + H2O <=> 4-Guanidinobutanoate + NADH + H+ (R03177, EC 1.2.1.54). Catalysed by 4-guanidinobutyraldehyde dehydrogenase / NAD-dependent aldehyde dehydrogenase: PVT68_13885.
* 4-Aminobutyraldehyde => 4-Aminobutanoate. 4-Aminobutyraldehyde + NADP+ + H2O <=> 4-Aminobutanoate + NADPH + H+ (R01986, EC 1.2.1.3). Catalysed by aldehyde dehydrogenase (NAD+): PVT68_05735, PVT68_11140.
* 4-Aminobutyraldehyde => 4-Aminobutanoate. 4-Aminobutyraldehyde + NAD+ + H2O <=> 4-Aminobutanoate + NADH + H+ (R02549, EC 1.2.1.3, 1.2.1.-). Catalysed by aldehyde dehydrogenase (NAD+): PVT68_05735, PVT68_11140; 4-guanidinobutyraldehyde dehydrogenase / NAD-dependent aldehyde dehydrogenase: PVT68_13885.
* Putrescine => 4-Aminobutyraldehyde. Putrescine + Pyruvate <=> 4-Aminobutyraldehyde + L-Alanine (R08714, EC 2.6.1.113). Catalysed by putrescine---pyruvate transaminase: PVT68_00240.
* Agmatine => N1-[(S)-3-amino-3-carboxypropyl]agmatine. N1-[(S)-3-amino-3-carboxypropyl]agmatine + NADP+ + H2O <=> Agmatine + L-Aspartate 4-semialdehyde + NADPH + H+ (R13291, EC 1.5.1.55). Catalysed by carboxyaminopropylagmatine dehydrogenase: PVT68_12990.
* N1-[(S)-3-amino-3-carboxypropyl]agmatine => N1-(3-Aminopropyl)agmatine. N1-[(S)-3-amino-3-carboxypropyl]agmatine <=> N1-(3-Aminopropyl)agmatine + CO2 (R13284, EC 4.1.1.127). Catalysed by carboxyaminopropylagmatine decarboxylase: nspC (PVT68_12985).
* N1-(3-Aminopropyl)agmatine => Urea + Spermidine. N1-(3-Aminopropyl)agmatine + H2O <=> Spermidine + Urea (R10347, EC 3.5.3.24). Catalysed by N1-aminopropylagmatine ureohydrolase: speB (PVT68_12980).
* L-Glutamate 5-semialdehyde => L-Glutamate. L-Glutamate 5-semialdehyde + NAD+ + H2O <=> L-Glutamate + NADH + H+ (R00245, EC 1.2.1.88). Catalysed by RHH-type transcriptional regulator, proline utilization regulon repressor / proline dehydrogenase / delta 1-pyrroline-5-carboxylate dehydrogenase: putA.
* (S)-1-Pyrroline-5-carboxylate => L-Glutamate. (S)-1-Pyrroline-5-carboxylate + NAD+ + 2 H2O <=> L-Glutamate + NADH + H+ (R00707, EC 1.2.1.88). Catalysed by RHH-type transcriptional regulator, proline utilization regulon repressor / proline dehydrogenase / delta 1-pyrroline-5-carboxylate dehydrogenase: putA.
* L-Proline => Hydroxyproline. L-Proline + 2-Oxoglutarate + Oxygen <=> Hydroxyproline + Succinate + CO2 (R01252, EC 1.14.11.2). Catalysed by prolyl 4-hydroxylase: PVT68_00870.
* L-1-Pyrroline-3-hydroxy-5-carboxylate => Hydroxyproline. Hydroxyproline + NAD+ <=> L-1-Pyrroline-3-hydroxy-5-carboxylate + NADH + H+ (R03291, EC 1.5.1.2). Catalysed by pyrroline-5-carboxylate reductase: proC.
* L-1-Pyrroline-3-hydroxy-5-carboxylate => Hydroxyproline. Hydroxyproline + NADP+ <=> L-1-Pyrroline-3-hydroxy-5-carboxylate + NADPH + H+ (R03293, EC 1.5.1.2). Catalysed by pyrroline-5-carboxylate reductase: proC.
* L-4-Hydroxyglutamate semialdehyde => L-erythro-4-Hydroxyglutamate. L-erythro-4-Hydroxyglutamate + NADH + H+ <=> L-4-Hydroxyglutamate semialdehyde + NAD+ + H2O (R05051, EC 1.2.1.88). Catalysed by RHH-type transcriptional regulator, proline utilization regulon repressor / proline dehydrogenase / delta 1-pyrroline-5-carboxylate dehydrogenase: putA.
* L-erythro-4-Hydroxyglutamate => (4R)-4-Hydroxy-2-oxoglutarate. L-erythro-4-Hydroxyglutamate + 2-Oxoglutarate <=> (4R)-4-Hydroxy-2-oxoglutarate + L-Glutamate (R05052, EC 2.6.1.1). Catalysed by aspartate aminotransferase: PVT68_00890.
* L-1-Pyrroline-3-hydroxy-5-carboxylate => L-erythro-4-Hydroxyglutamate. L-1-Pyrroline-3-hydroxy-5-carboxylate + NAD+ + 2 H2O <=> L-erythro-4-Hydroxyglutamate + NADH + H+ (R04444, EC 1.2.1.88). Catalysed by RHH-type transcriptional regulator, proline utilization regulon repressor / proline dehydrogenase / delta 1-pyrroline-5-carboxylate dehydrogenase: putA.
* L-1-Pyrroline-3-hydroxy-5-carboxylate => L-erythro-4-Hydroxyglutamate. L-1-Pyrroline-3-hydroxy-5-carboxylate + NADP+ + 2 H2O <=> L-erythro-4-Hydroxyglutamate + NADPH + H+ (R04445, EC 1.2.1.88). Catalysed by RHH-type transcriptional regulator, proline utilization regulon repressor / proline dehydrogenase / delta 1-pyrroline-5-carboxylate dehydrogenase: putA.

Modules complete in this genome
* Proline biosynthesis, glutamate => proline (M00015)
* Proline degradation, proline => glutamate (M00970)
